Nitrate reduction (denitrification) in Pseudomonas bijieensis

Class: Nitrogen metabolism. Proteins placed by automatic annotation (unreviewed entries).

Sub-pathway: dinitrogen from nitrate
Step 4 of 4: nitrous-oxide reductase (EC 1.7.2.4). Genes: nosZ (GN234_01995, A0A6N1C9W9)
  N2 + 2 Fe(III)-[cytochrome c] + H2O = nitrous oxide + 2 Fe(II)-[cytochrome c] + 2 H(+) [RHEA:43108]
